Organism: Chionis minor. Proteins placed by automatic annotation (unreviewed entries).

Sub-pathway: hypotaurine from L-cysteine
Step 1 of 2: cysteine dioxygenase (EC 1.13.11.20). Genes: Cdo1 (CHIMIN_R09960, A0A7K7F2M0)
  L-cysteine + O2 = 3-sulfino-L-alanine + H(+) [RHEA:20441]

Pathway: taurine biosynthesis (organosulfur biosynthesis) in Chionis minor.
